Lipopolysaccharide biosynthesis - Streptomyces phaeoluteigriseus
KEGG pathway sphw00540
Organism: Streptomyces phaeoluteigriseus (Prokaryotes > Bacteria > Actinomycetota > Streptomyces)
Derived from the reference map by orthology, which does not show that the pathway is active here.
Class: Metabolism > Glycan biosynthesis and metabolism

[Reactions]
Sedoheptulose 7-phosphate <=> D-glycero-beta-D-manno-Heptose 7-phosphate (R05645, EC 5.3.1.28). Catalysed by D-sedoheptulose 7-phosphate isomerase: NFX46_24625.
D-glycero-beta-D-manno-Heptose 7-phosphate => D-glycero-beta-D-manno-Heptose 1,7-bisphosphate. ATP + D-glycero-beta-D-manno-Heptose 7-phosphate <=> ADP + D-glycero-beta-D-manno-Heptose 1,7-bisphosphate (R05646, EC 2.7.1.167). Catalysed by D-beta-D-heptose 7-phosphate kinase / D-beta-D-heptose 1-phosphate adenosyltransferase: rfaE2 (NFX46_24630).
D-glycero-beta-D-manno-Heptose 1,7-bisphosphate => D-glycero-beta-D-manno-Heptose 1-phosphate. D-glycero-beta-D-manno-Heptose 1,7-bisphosphate + H2O <=> D-glycero-beta-D-manno-Heptose 1-phosphate + Orthophosphate (R05647, EC 3.1.3.82). Catalysed by D-glycero-D-manno-heptose 1,7-bisphosphate phosphatase: NFX46_24605.
D-glycero-beta-D-manno-Heptose 1-phosphate => ADP-D-glycero-beta-D-manno-heptose. ATP + D-glycero-beta-D-manno-Heptose 1-phosphate <=> Diphosphate + ADP-D-glycero-beta-D-manno-heptose (R05644, EC 2.7.7.70). Catalysed by D-beta-D-heptose 7-phosphate kinase / D-beta-D-heptose 1-phosphate adenosyltransferase: rfaE2.
Sedoheptulose 7-phosphate <=> D-glycero-alpha-D-manno-Heptose 7-phosphate (R09769, EC 5.3.1.28). Catalysed by D-sedoheptulose 7-phosphate isomerase: NFX46_24625.
D-glycero-alpha-D-manno-Heptose 1,7-bisphosphate => D-glycero-alpha-D-manno-Heptose 1-phosphate. D-glycero-alpha-D-manno-Heptose 1,7-bisphosphate + H2O <=> D-glycero-alpha-D-manno-Heptose 1-phosphate + Orthophosphate (R09771, EC 3.1.3.83). Catalysed by D-glycero-D-manno-heptose 1,7-bisphosphate phosphatase: NFX46_24605.
